Vesicle trafficking > post-Golgi trafficking > clathrin coated vesicle (CCV) machinery > AP-3 cargo adaptor complex > large subunit delta (AP3D)
Secale cereale, MapMan bin assignment (PLAZA 5.0)

Identifier: 22.3.1.4.1
Parent bin: Vesicle trafficking > post-Golgi trafficking > clathrin coated vesicle (CCV) machinery > AP-3 cargo adaptor complex

Genes assigned to this bin (1):
- GWHGASIY002782
